MapMan bin: Protein biosynthesis > ribosome biogenesis > rRNA biosynthesis > ITS2 rRNA removal > rRNA processing factor (APUM24)
Species: Solanum tuberosum
Database: MapMan bin assignment (PLAZA 5.0)
Identifier: 17.1.1.9.3
Parent bin: Protein biosynthesis > ribosome biogenesis > rRNA biosynthesis > ITS2 rRNA removal

Genes assigned to this bin (1):
- LOC102600058 (pumilio homolog 24)
